Lysine metabolism in Emergencia timonensis DSM 101844
Subsystem of AGORA2 Emergencia timonensis DSM 101844, a genome-scale metabolic model of Emergencia timonensis DSM 101844, version 2.01. It holds 11 reactions and 28 genes.

1. Acetyl-L,L-diaminopimelate aminotransferase, EC 2.6.1.-
   2-Oxoglutarate + N6-Acetyl-LL-2,6-diaminoheptanedioate <-> N Acetyl L 2 amino 6 oxopimelate + L-glutamate  (cytosol)
   MetaNetX MNXR36038

2. N-acetyl-L,L-diaminopimelate deacetylase irreversible
   H2O + N6-Acetyl-LL-2,6-diaminoheptanedioate -> LL-2,6-Diaminoheptanedioate + Acetate  (cytosol)
   Genes: BN6539_RS19605 or BN6539_RS19950 or BN6539_RS04755 or BN6539_RS03140 or BN6539_RS00445 or BN6539_RS16020 or BN6539_RS11275

3. diaminopimelate epimerase, EC 5.1.1.7
   LL-2,6-Diaminoheptanedioate <-> meso-2,6-Diaminoheptanedioate  (cytosol)
   Genes: dapF [BN6539_RS02730]
   MetaNetX MNXR1432

4. diaminopimelate decarboxylase, EC 4.1.1.20
   meso-2,6-Diaminoheptanedioate + H+ -> CO2 + L-lysine  (cytosol)
   Genes: BN6539_RS22155 or lysA [BN6539_RS02735]
   MetaNetX MNXR1430

5. Lysine 2,3-aminomutase (EC 5.4.3.2)
   L-lysine <-> (3S)-3,6-Diaminohexanoate  (cytosol)
   Genes: BN6539_RS00720 or kamA [BN6539_RS07055]
   MetaNetX MNXR3345

6. (3S)-3,6-Diaminohexanoate 5,6-aminomutase, EC 5.4.3.3
   (3S)-3,6-Diaminohexanoate <-> (3S,5S)-3,5-Diaminocaproate  (cytosol)
   Genes: kamE [BN6539_RS07075] or kamD [BN6539_RS07070]
   MetaNetX MNXR6765

7. dihydrodipicolinate synthase, EC 4.3.3.7
   L-Aspartate 4-semialdehyde + Pyruvate -> 2,3-Dihydrodipicolinate + 2 H2O + H+  (cytosol)
   Genes: dapA [BN6539_RS00440] or dapA [BN6539_RS19370]
   MetaNetX MNXR1557

8. dihydrodipicolinate reductase (NADPH), EC 1.3.1.26
   2,3-Dihydrodipicolinate + H+ + NADPH -> NADP+ + 2,3,4,5-Tetrahydrodipicolinate  (cytosol)
   Genes: dapB [BN6539_RS16245] or dapB [BN6539_RS06420] or dapB [BN6539_RS00435]
   MetaNetX MNXR1556

9. 2,3,4,5-Tetrahydrodipicolinate:NAD+ oxidoreductase
   NAD+ + 2,3,4,5-Tetrahydrodipicolinate <-> 2,3-Dihydrodipicolinate + H+ + NADH  (cytosol)
   Genes: dapB [BN6539_RS16245] or dapB [BN6539_RS06420] or dapB [BN6539_RS00435]

10. L-2-Amino-6-oxopimelate conversion to 2,3,4,5-Tetrahydrodipicolinate (spontaneous)
   L-2-Amino-6-oxopimelate -> H2O + H+ + 2,3,4,5-Tetrahydrodipicolinate  (cytosol)
   MetaNetX MNXR15641

11. succinyl-diaminopimelate desuccinylase, EC 3.5.1.18
   H2O + N-Succinyl-LL-2,6-diaminoheptanedioate -> LL-2,6-Diaminoheptanedioate + Succinate  (cytosol)
   Genes: BN6539_RS16955 or BN6539_RS01825 or BN6539_RS01830 or BN6539_RS04950 or BN6539_RS02325 or pepV [BN6539_RS20570] or pepV [BN6539_RS07445] or BN6539_RS08695 or BN6539_RS00255 or BN6539_RS14020 or BN6539_RS13360 or BN6539_RS05975 or BN6539_RS17070
   MetaNetX MNXR4792